Organism: Davidia involucrata
Source: MapMan bin assignment (PLAZA 5.0)

Genes assigned to this bin (1):
- Dinv41295

MapMan bin: Protein translocation > chloroplast > thylakoid membrane Sec1 translocation system > component SecY1
Identifier: 23.1.5.2
Parent bin: Protein translocation > chloroplast > thylakoid membrane Sec1 translocation system
